# PRTN3
Organism: Sus scrofa

Receptors in cell-cell communication lists:
1. CD177: listed by ConnectomeDB2025; inferred from the human pair; PMID 30236159